MapMan bin: Protein biosynthesis > mRNA quality control > Exon Junction complex (EJC) > peripheral components > component RNPS1
Species: Vanilla planifolia
Database: MapMan bin assignment (PLAZA 5.0)
Identifier: 17.3.1.2.1
Parent bin: Protein biosynthesis > mRNA quality control > Exon Junction complex (EJC) > peripheral components

Genes assigned to this bin (2):
- HPP92_011420
- HPP92_027055
